A KEGG organism pathway
Organism: Alosa sapidissima (American shad) (Eukaryotes > Animals > Fishes > other Teleostei)
The steps and any description are KEGG's general ones. This genome's genes are matched to them by orthology.

## Reactions
- 1D-myo-Inositol 3-phosphate => myo-Inositol. 1D-myo-Inositol 3-phosphate + H2O <=> myo-Inositol + Orthophosphate (R01187, EC 3.1.3.25). Catalysed by myo-inositol-1(or 4)-monophosphatase: 121687923, 121687924, impa2 (121688172), 121712809, 121712826.
- myo-Inositol + CDP-diacylglycerol => 1-Phosphatidyl-D-myo-inositol. CDP-diacylglycerol + myo-Inositol <=> CMP + 1-Phosphatidyl-D-myo-inositol (R01802, EC 2.7.8.11). Catalysed by CDP-diacylglycerol--inositol 3-phosphatidyltransferase: cdipt (121699822).
- 1-Phosphatidyl-D-myo-inositol => 1,2-Diacyl-sn-glycerol + Inositol 1-phosphate. 1-Phosphatidyl-D-myo-inositol + H2O <=> Inositol 1-phosphate + 1,2-Diacyl-sn-glycerol (R03332, EC 3.1.4.11). Catalysed by phosphatidylinositol phospholipase C, gamma-1: plcg1 (121713275); phosphatidylinositol phospholipase C, delta: plcd1a (121688140), plcd4a (121698891), plcd3b (121699605), 121699808, plcd4b (121703952), plcd1b (121722366); phosphatidylinositol phospholipase C, beta: plcb4a (121692851), 121692852, plcb2 (121693135), 121711792, 121711885; phosphatidylinositol phospholipase C, gamma-2: plcg2 (121723577); phosphatidylinositol phospholipase C, epsilon: 121684953, plce1 (121699787); phosphatidylinositol phospholipase C, zeta: 121723514.
- Inositol 1-phosphate => myo-Inositol. Inositol 1-phosphate + H2O <=> myo-Inositol + Orthophosphate (R01185, EC 3.1.3.25). Catalysed by myo-inositol-1(or 4)-monophosphatase: 121687923, 121687924, impa2, 121712809, 121712826.
- 1,2-Diacyl-sn-glycerol => Phosphatidate. ATP + 1,2-Diacyl-sn-glycerol <=> ADP + Phosphatidate (R02240, EC 2.7.1.107). Catalysed by diacylglycerol kinase (ATP): dgkza (121681426), 121684641, dgkh (121689055), si:dkey-172j4.3 (121689699), 121693905, dgki (121696946), dgkg (121697802), dgkab (121707397), dgke (121719335), dgkzb (121724232).
- Phosphatidate => CDP-diacylglycerol. CTP + Phosphatidate <=> Diphosphate + CDP-diacylglycerol (R01799, EC 2.7.7.41). Catalysed by phosphatidate cytidylyltransferase: cds2 (121715485), cds1 (121715510).
- 1-Phosphatidyl-D-myo-inositol => 1-Phosphatidyl-1D-myo-inositol 4-phosphate. ATP + 1-Phosphatidyl-D-myo-inositol <=> ADP + 1-Phosphatidyl-1D-myo-inositol 4-phosphate (R03361, EC 2.7.1.67). Catalysed by phosphatidylinositol 4-kinase A: pi4kaa (121698413), pi4kab (121714925); phosphatidylinositol 4-kinase type 2: 121685063, pi4k2b (121711286), pi4k2a (121718743); phosphatidylinositol 4-kinase B: 121695437, pi4kb (121721057).
- 1-Phosphatidyl-1D-myo-inositol 4-phosphate => 1-Phosphatidyl-D-myo-inositol 4,5-bisphosphate. ATP + 1-Phosphatidyl-1D-myo-inositol 4-phosphate <=> ADP + 1-Phosphatidyl-D-myo-inositol 4,5-bisphosphate (R03469, EC 2.7.1.68). Catalysed by 1-phosphatidylinositol-4-phosphate 5-kinase: pip5k1ca (121678026), 121695617, pip5k1ba (121698389), pip5k1cb (121708702), pip5k1bb (121715372), 121720557.
- 1-Phosphatidyl-D-myo-inositol 4,5-bisphosphate => D-myo-Inositol 1,4,5-trisphosphate + 1,2-Diacyl-sn-glycerol. 1-Phosphatidyl-D-myo-inositol 4,5-bisphosphate + H2O <=> D-myo-Inositol 1,4,5-trisphosphate + 1,2-Diacyl-sn-glycerol (R03435, EC 3.1.4.11). Catalysed by phosphatidylinositol phospholipase C, gamma-1: plcg1; phosphatidylinositol phospholipase C, delta: plcd1a, plcd4a, plcd3b, 121699808, plcd4b, plcd1b; phosphatidylinositol phospholipase C, beta: plcb4a, 121692852, plcb2, 121711792, 121711885; phosphatidylinositol phospholipase C, gamma-2: plcg2; phosphatidylinositol phospholipase C, epsilon: 121684953, plce1; phosphatidylinositol phospholipase C, zeta: 121723514.
- D-myo-Inositol 1,4,5-trisphosphate => 1D-myo-Inositol 1,4-bisphosphate. D-myo-Inositol 1,4,5-trisphosphate + H2O <=> 1D-myo-Inositol 1,4-bisphosphate + Orthophosphate (R03394, EC 3.1.3.56). Catalysed by inositol polyphosphate 5-phosphatase INPP5A: 121715039.
- 1D-myo-Inositol 1,4-bisphosphate => myo-Inositol 4-phosphate. 1D-myo-Inositol 1,3,4-trisphosphate + H2O <=> D-myo-Inositol 3,4-bisphosphate + Orthophosphate (R03427, EC 3.1.3.57). Catalysed by inositol polyphosphate 1-phosphatase: 121698173.
- myo-Inositol 4-phosphate => myo-Inositol. myo-Inositol 4-phosphate + H2O <=> myo-Inositol + Orthophosphate (R01186, EC 3.1.3.25). Catalysed by myo-inositol-1(or 4)-monophosphatase: 121687923, 121687924, impa2, 121712809, 121712826.
- D-myo-Inositol 1,4,5-trisphosphate => 1D-myo-Inositol 1,3,4,5-tetrakisphosphate. ATP + D-myo-Inositol 1,4,5-trisphosphate <=> ADP + 1D-myo-Inositol 1,3,4,5-tetrakisphosphate (R03433, EC 2.7.1.127). Catalysed by 1D-myo-inositol-triphosphate 3-kinase: itpkcb (121684558), itpka (121693010), itpkca (121709999), itpkb (121711089).
- 1D-myo-Inositol 1,3,4,5-tetrakisphosphate => 1D-myo-Inositol 1,3,4-trisphosphate. 1D-myo-Inositol 1,3,4,5-tetrakisphosphate + H2O <=> 1D-myo-Inositol 1,3,4-trisphosphate + Orthophosphate (R03430, EC 3.1.3.56). Catalysed by inositol polyphosphate 5-phosphatase INPP5A: 121715039.
- 1D-myo-Inositol 1,3,4-trisphosphate => D-myo-Inositol 3,4-bisphosphate. 1D-myo-Inositol 1,4-bisphosphate + H2O <=> myo-Inositol 4-phosphate + Orthophosphate (R03393, EC 3.1.3.57). Catalysed by inositol polyphosphate 1-phosphatase: 121698173.
- 1D-myo-Inositol 1,3,4-trisphosphate => 1D-myo-Inositol 1,3,4,6-tetrakisphosphate. ATP + 1D-myo-Inositol 1,3,4-trisphosphate <=> ADP + 1D-myo-Inositol 1,3,4,6-tetrakisphosphate (R03429, EC 2.7.1.159). Catalysed by inositol-1,3,4-trisphosphate 5/6-kinase / inositol-tetrakisphosphate 1-kinase: 121683821, itpk1b (121705243), itpk1a (121711144).
- 1D-myo-Inositol 1,3,4,6-tetrakisphosphate => 1D-myo-Inositol 1,3,4,5,6-pentakisphosphate. ATP + 1D-myo-Inositol 1,3,4,6-tetrakisphosphate <=> ADP + 1D-myo-Inositol 1,3,4,5,6-pentakisphosphate (R03478, EC 2.7.1.140). Catalysed by inositol-polyphosphate multikinase: ipmka (121685188), ipmkb (121699698).
- 1D-myo-Inositol 1,3,4,5,6-pentakisphosphate => Phytic acid. Phytic acid + ADP <=> 1D-myo-Inositol 1,3,4,5,6-pentakisphosphate + ATP (R05202, EC 2.7.1.158). Catalysed by inositol-pentakisphosphate 2-kinase: ippk (121707049).
- Phytic acid => 1-Diphosinositol pentakisphosphate. ATP + Phytic acid <=> ADP + 1-Diphosinositol pentakisphosphate (R05799, EC 2.7.4.24). Catalysed by inositol-hexakisphosphate/diphosphoinositol-pentakisphosphate 1-kinase: ppip5k2 (121680461), ppip5k1a (121682438), ppip5k1b (121723783).
- 1-Diphosinositol pentakisphosphate => 1D-myo-Inositol 1,5-bis(diphosphate) 2,3,4,6-tetrakisphosphate. ATP + 1-Diphosinositol pentakisphosphate <=> ADP + 1D-myo-Inositol 1,5-bis(diphosphate) 2,3,4,6-tetrakisphosphate (R10548, EC 2.7.4.21). Catalysed by inositol-hexakisphosphate 5-kinase: 121707069, ip6k1 (121707451).
- Phytic acid => 5-PP-InsP5. ATP + Phytic acid <=> ADP + 5-PP-InsP5 (R09087, EC 2.7.4.21). Catalysed by inositol-hexakisphosphate 5-kinase: 121707069, ip6k1.
- 5-PP-InsP5 => 1D-myo-Inositol 1,5-bis(diphosphate) 2,3,4,6-tetrakisphosphate. ATP + 5-PP-InsP5 <=> ADP + 1D-myo-Inositol 1,5-bis(diphosphate) 2,3,4,6-tetrakisphosphate (R08964, EC 2.7.4.24). Catalysed by inositol-hexakisphosphate/diphosphoinositol-pentakisphosphate 1-kinase: ppip5k2, ppip5k1a, ppip5k1b.
- 1D-myo-Inositol 1,3,4-trisphosphate => D-myo-Inositol 1,3-bisphosphate. 1D-myo-Inositol 1,3,4-trisphosphate + H2O <=> D-myo-Inositol 1,3-bisphosphate + Orthophosphate (R10950, EC 3.1.3.66). Catalysed by inositol polyphosphate-4-phosphatase: inpp4b (121678184), inpp4aa (121693802), inpp4ab (121698128).
- D-myo-Inositol 1,3-bisphosphate => Inositol 1-phosphate. D-myo-Inositol 1,3-bisphosphate + H2O <=> Inositol 1-phosphate + Orthophosphate (R03330, EC 3.1.3.64). Catalysed by myotubularin: mtm1 (121690346).
- 1D-myo-Inositol 1,3,4,5-tetrakisphosphate => 1D-myo-Inositol 1,3,4,5,6-pentakisphosphate. ATP + 1D-myo-Inositol 1,3,4,5-tetrakisphosphate <=> ADP + 1D-myo-Inositol 1,3,4,5,6-pentakisphosphate (R10953, EC 2.7.1.151). Catalysed by inositol-polyphosphate multikinase: ipmka, ipmkb.
- D-myo-Inositol 1,4,5-trisphosphate => 1D-myo-Inositol 1,4,5,6-tetrakisphosphate. ATP + D-myo-Inositol 1,4,5-trisphosphate <=> ADP + 1D-myo-Inositol 1,4,5,6-tetrakisphosphate (R05800, EC 2.7.1.151). Catalysed by inositol-polyphosphate multikinase: ipmka, ipmkb.
- 1D-myo-Inositol 1,4,5,6-tetrakisphosphate => 1D-myo-Inositol 1,3,4,5,6-pentakisphosphate. ATP + 1D-myo-Inositol 1,4,5,6-tetrakisphosphate <=> ADP + 1D-myo-Inositol 1,3,4,5,6-pentakisphosphate (R05801, EC 2.7.1.151). Catalysed by inositol-polyphosphate multikinase: ipmka, ipmkb.
- 1-Phosphatidyl-D-myo-inositol 4,5-bisphosphate => 1-Phosphatidyl-1D-myo-inositol 4-phosphate. 1-Phosphatidyl-D-myo-inositol 4,5-bisphosphate + H2O <=> 1-Phosphatidyl-1D-myo-inositol 4-phosphate + Orthophosphate (R04404, EC 3.1.3.36). Catalysed by inositol polyphosphate 5-phosphatase INPP5B/F: ocrl (121694220), inpp5b (121720739); inositol polyphosphate 5-phosphatase INPP5E: inpp5e (121690132); synaptojanin: synj1 (121708666).
- 1-Phosphatidyl-1D-myo-inositol 4-phosphate => 1-Phosphatidyl-1D-myo-inositol 3,4-bisphosphate. ATP + 1-Phosphatidyl-1D-myo-inositol 4-phosphate <=> ADP + 1-Phosphatidyl-1D-myo-inositol 3,4-bisphosphate (R05795, EC 2.7.1.154). Catalysed by phosphatidylinositol-4-phosphate 3-kinase: pik3c2b (121707147), pik3c2a (121723362), pik3c2g (121723513); phosphoinositide-3-kinase regulatory subunit alpha/beta/delta: 121677505, pik3r3b (121677655), pik3r1 (121679789), pik3r2 (121715311).
- 1-Phosphatidyl-1D-myo-inositol 3,4-bisphosphate => 1-Phosphatidyl-1D-myo-inositol 3-phosphate. D-myo-Inositol 3,4-bisphosphate + H2O <=> 1D-myo-Inositol 3-phosphate + Orthophosphate (R04372, EC 3.1.3.66). Catalysed by inositol polyphosphate-4-phosphatase: inpp4b, inpp4aa, inpp4ab.
- 1-Phosphatidyl-1D-myo-inositol 3-phosphate => 1-Phosphatidyl-D-myo-inositol. 1-Phosphatidyl-1D-myo-inositol 3-phosphate + H2O <=> 1-Phosphatidyl-D-myo-inositol + Orthophosphate (R03363, EC 3.1.3.64, 3.1.3.67). Catalysed by myotubularin: mtm1; phosphatidylinositol-3,4,5-trisphosphate 3-phosphatase and dual-specificity protein phosphatase PTEN: 121684905, ptenb (121700019).
- 1-Phosphatidyl-D-myo-inositol => 1-Phosphatidyl-1D-myo-inositol 3-phosphate. ATP + 1-Phosphatidyl-D-myo-inositol <=> ADP + 1-Phosphatidyl-1D-myo-inositol 3-phosphate (R03362, EC 2.7.1.137, 2.7.1.154). Catalysed by phosphatidylinositol 3-kinase: pik3c3 (121690062); phosphatidylinositol-4-phosphate 3-kinase: pik3c2b, pik3c2a, pik3c2g; phosphoinositide-3-kinase regulatory subunit alpha/beta/delta: 121677505, pik3r3b, pik3r1, pik3r2.
- 1-Phosphatidyl-1D-myo-inositol 3-phosphate => 1-Phosphatidyl-1D-myo-inositol 3,5-bisphosphate. ATP + 1-Phosphatidyl-1D-myo-inositol 3-phosphate <=> ADP + 1-Phosphatidyl-1D-myo-inositol 3,5-bisphosphate (R05802, EC 2.7.1.150). Catalysed by 1-phosphatidylinositol-3-phosphate 5-kinase: pikfyve (121698182).
- 1-Phosphatidyl-1D-myo-inositol 3,5-bisphosphate => 1-Phosphatidyl-1D-myo-inositol 5-phosphate. 1-Phosphatidyl-1D-myo-inositol 3,5-bisphosphate + H2O <=> 1-Phosphatidyl-1D-myo-inositol 5-phosphate + Orthophosphate (R10928, EC 3.1.3.95). Catalysed by myotubularin: mtm1; myotubularin-related protein 1/2: mtmr1a (121690345), mtmr1b (121708465), mtmr2 (121709566); myotubularin-related protein 3/4: 121680601, mtmr4 (121709836), mtmr3 (121714932); myotubularin-related protein 6/7/8: mtmr6 (121688572), mtmr7a (121694217), mtmr8 (121709595), mtmr7b (121720586); myotubularin-related protein 14: mtmr14 (121706783).
- 1-Phosphatidyl-1D-myo-inositol 5-phosphate => 1-Phosphatidyl-D-myo-inositol 4,5-bisphosphate. ATP + 1-Phosphatidyl-1D-myo-inositol 5-phosphate <=> ADP + 1-Phosphatidyl-D-myo-inositol 4,5-bisphosphate (R05803, EC 2.7.1.149). Catalysed by 1-phosphatidylinositol-5-phosphate 4-kinase: pip4k2aa (121688074), pip4k2ab (121693067), 121707685, pip4k2ca (121713724), 121718540.
- 1-Phosphatidyl-D-myo-inositol 4,5-bisphosphate => Phosphatidylinositol-3,4,5-trisphosphate. ATP + 1-Phosphatidyl-D-myo-inositol 4,5-bisphosphate <=> ADP + Phosphatidylinositol-3,4,5-trisphosphate (R04545, EC 2.7.1.153). Catalysed by phosphatidylinositol-4,5-bisphosphate 3-kinase catalytic subunit alpha/beta/delta: pik3ca (121677402), pik3cb (121684403), zgc:158659 (121689551), pik3cd (121714096); phosphoinositide-3-kinase regulatory subunit alpha/beta/delta: 121677505, pik3r3b, pik3r1, pik3r2.
- Phosphatidylinositol-3,4,5-trisphosphate => 1-Phosphatidyl-D-myo-inositol 4,5-bisphosphate. Phosphatidylinositol-3,4,5-trisphosphate + H2O <=> 1-Phosphatidyl-D-myo-inositol 4,5-bisphosphate + Orthophosphate (R04513, EC 3.1.3.67). Catalysed by phosphatidylinositol-3,4,5-trisphosphate 3-phosphatase and dual-specificity protein phosphatase PTEN: 121684905, ptenb.
- 1-Phosphatidyl-D-myo-inositol 4,5-bisphosphate => 1-Phosphatidyl-1D-myo-inositol 5-phosphate. 1-Phosphatidyl-D-myo-inositol 4,5-bisphosphate + H2O <=> 1-Phosphatidyl-1D-myo-inositol 5-phosphate + Orthophosphate (R08981, EC 3.1.3.78). Catalysed by phosphatidylinositol-4,5-bisphosphate 4-phosphatase: pip4p1b (121690049), pip4p1a (121693757), pip4p2 (121695954).
- Phosphatidylinositol-3,4,5-trisphosphate => 1-Phosphatidyl-1D-myo-inositol 3,4-bisphosphate. Phosphatidylinositol-3,4,5-trisphosphate + H2O <=> 1-Phosphatidyl-1D-myo-inositol 3,4-bisphosphate + Orthophosphate (R09827, EC 3.1.3.36, 3.1.3.86). Catalysed by inositol polyphosphate 5-phosphatase INPP5B/F: ocrl, inpp5b; phosphatidylinositol-3,4,5-trisphosphate 5-phosphatase 1: inpp5d (121678338); phosphatidylinositol-3,4,5-trisphosphate 5-phosphatase 2: inppl1a (121683334), inppl1b (121694487); inositol polyphosphate 5-phosphatase INPP5E: inpp5e; synaptojanin: synj1.
- 1-Phosphatidyl-1D-myo-inositol 3,4-bisphosphate => 1-Phosphatidyl-1D-myo-inositol 4-phosphate. 1-Phosphatidyl-1D-myo-inositol 3,4-bisphosphate + H2O <=> 1-Phosphatidyl-1D-myo-inositol 4-phosphate + Orthophosphate (R06875, EC 3.1.3.64). Catalysed by myotubularin: mtm1.
- 1-Phosphatidyl-1D-myo-inositol 4-phosphate => 1,2-Diacyl-sn-glycerol + 1D-myo-Inositol 1,4-bisphosphate. 1-Phosphatidyl-1D-myo-inositol 4-phosphate + H2O <=> 1D-myo-Inositol 1,4-bisphosphate + 1,2-Diacyl-sn-glycerol (R10952, EC 3.1.4.11). Catalysed by phosphatidylinositol phospholipase C, gamma-1: plcg1; phosphatidylinositol phospholipase C, delta: plcd1a, plcd4a, plcd3b, 121699808, plcd4b, plcd1b; phosphatidylinositol phospholipase C, beta: plcb4a, 121692852, plcb2, 121711792, 121711885; phosphatidylinositol phospholipase C, gamma-2: plcg2; phosphatidylinositol phospholipase C, epsilon: 121684953, plce1; phosphatidylinositol phospholipase C, zeta: 121723514.
- 1-Phosphatidyl-1D-myo-inositol 4-phosphate => 1-Phosphatidyl-D-myo-inositol. 1-Phosphatidyl-1D-myo-inositol 4-phosphate + H2O <=> 1-Phosphatidyl-D-myo-inositol + Orthophosphate (R11680, EC 3.1.3.-). Catalysed by phosphatidylinositol 4-phosphatase: sacm1la (121696287), sacm1lb (121720359); phosphatidylinositol 4-phosphatase: inpp5f (121685248).
- 1-Phosphatidyl-D-myo-inositol => 1-Phosphatidyl-1D-myo-inositol 5-phosphate. ATP + 1-Phosphatidyl-D-myo-inositol <=> ADP + 1-Phosphatidyl-1D-myo-inositol 5-phosphate (R10951, EC 2.7.1.150). Catalysed by 1-phosphatidylinositol-3-phosphate 5-kinase: pikfyve.

## Other genes on the map
- calml4a (121681403): calmodulin [K02183]
- calm3a (121683531): calmodulin [K02183]
- calm2a (121685198): calmodulin [K02183]
- calm1a (121693799): calmodulin [K02183]
- 121697148: calmodulin [K02183]
- 121707925: calmodulin [K02183]
- calm3b (121709350): calmodulin [K02183]
- calm1b (121711062): calmodulin [K02183]
- calml4b (121724609): calmodulin [K02183]
- prkcab (121705021): (RefSeq) protein kinase C alpha type isoform X1 [K02677; EC 2.7.11.13]
- prkcaa (121718181): (RefSeq) protein kinase C, alpha, a isoform X1 [K02677; EC 2.7.11.13]
- itpr1b (121706413): inositol 1,4,5-triphosphate receptor type 1 [K04958]
- itpr1a (121707860): inositol 1,4,5-triphosphate receptor type 1 [K04958]
- itpr2 (121724644): inositol 1,4,5-triphosphate receptor type 2 [K04959]
- bpnt2 (121718479): (RefSeq) inositol monophosphatase 3 [K15759; EC 3.1.3.7]
- prkcba (121718863): (RefSeq) protein kinase C, beta a isoform X1 [K19662; EC 2.7.11.13]
- prkcg (121720004): (RefSeq) protein kinase C alpha type [K19663; EC 2.7.11.13]

Name of this pathway: Phosphatidylinositol signaling system - Alosa sapidissima (American shad)
KEGG pathway asad04070
Class: Environmental Information Processing > Signal transduction
